One subsystem of 16bestgem Fistulifera solaris, a genome-scale metabolic model of Fistulifera solaris: 6 reactions and 21 genes.

1. arginase
   H2O + L-arginine <-> urea + L-ornithine  (cytosol)
   Genes: (FisN_18Hu239) or (FisN_3Hh132 and FisN_3Lh132) or (FisN_1Lh406 and FisN_1Hh406) or (FisN_19Hh142 and FisN_19Lh142) or (FisN_22Lh038 and FisN_22Hh038) or (FisN_19Hh228 and FisN_19Lh228) or (FisN_11Hh171 and FisN_11Lh171)

2. Ornithine--oxo-glutarate aminotransferase
   L-ornithine + 2-oxoglutarate <-> L-glutamate + L-glutamate-5-semialdehyde  (cytosol)
   Genes: (FisN_19Hh321 and FisN_19Lh321) or (FisN_UnNu107 and FisN_5Hu271)

3. delta-1-pyrroline-5-carboxylate synthetase
   L-glutamate + ATP -> γ-L-glutamyl 5-phosphate + ADP  (cytosol)
   Genes: FisN_10Hh065 and FisN_10Lh065

4. delta-1-pyrroline-5-carboxylate synthetase
   γ-L-glutamyl 5-phosphate + NADPH + H+ -> L-glutamate-5-semialdehyde + phosphate + NADP+  (cytosol)
   Genes: FisN_10Hh065 and FisN_10Lh065

5. L-glutamate 5-semialdehyde dehydratase (spontaneous)
   H+ + H2O + (S)-1-pyrroline-5-carboxylate <-> L-glutamate-5-semialdehyde  (cytosol)

6. proline dehydrogenase
   an electron-transfer quinone + L-proline -> an electron-transfer quinol + H+ + (S)-1-pyrroline-5-carboxylate  (cytosol)
   Genes: FisN_13Hh101 and FisN_13Lh101

Subsystem: L-Ndelta-acetylornithine biosynthesis